Organism: Brassica rapa
Source: MapMan bin assignment (PLAZA 5.0)

Subgroup 1 (2):
BraA06t24977Z, BraA01t02433Z

Subgroup 2 (4):
BraA03t11382Z BraA04t16259Z BraA07t29277Z BraA07t31749Z

Subgroup 3 (4):
BraA10t44781Z, BraA06t26110Z, BraA02t09286Z, BraA01t03263Z

Subgroup 4 (4):
BraA08t34990Z, BraA07t30985Z, BraA07t31504Z, BraA09t41381Z

Subgroup 5 (1):
BraA09t36486Z

Subgroup 6 (1):
BraA01t00847Z

Subgroup 7 (3):
BraA02t09194Z, BraA06t25710Z, BraA07t31037Z

Subgroup 8 (30):
BraA01t01368Z, BraA01t02938Z, BraA01t04636Z, BraA02t06776Z, BraA02t07865Z, BraA03t10941Z, BraA03t12441Z, BraA05t20755Z, BraA05t21301Z, BraA05t23001Z, BraA05t23170Z, BraA06t23841Z, BraA06t26691Z, BraA07t29697Z, BraA07t30704Z, BraA07t31342Z, BraA07t31558Z, BraA08t32235Z, BraA08t34960Z, BraA08t35357Z, BraA09t37491Z, BraA09t37561Z, BraA09t37701Z, BraA09t38449Z, BraA09t38806Z,
BraA09t41886Z, BraA09t42158Z, BraA10t42496Z, BraSC132t45521Z, BraSC35t45990Z

MapMan bin: Protein modification > phosphorylation > CMGC protein kinase superfamily > CDK protein kinase families
Identifier: 18.4.3.1
Parent bin: Protein modification > phosphorylation > CMGC protein kinase superfamily
Child terms with annotated genes: Protein modification > phosphorylation > CMGC protein kinase superfamily > CDK protein kinase families > protein kinase (CDKA) (2); Protein modification > phosphorylation > CMGC protein kinase superfamily > CDK protein kinase families > protein kinase (CDKB) (4); Protein modification > phosphorylation > CMGC protein kinase superfamily > CDK protein kinase families > protein kinase (CDKC) (4); Protein modification > phosphorylation > CMGC protein kinase superfamily > CDK protein kinase families > protein kinase (CDKD/CDK7) (4); Protein modification > phosphorylation > CMGC protein kinase superfamily > CDK protein kinase families > protein kinase (CDKE/CDK8) (1); Protein modification > phosphorylation > CMGC protein kinase superfamily > CDK protein kinase families > protein kinase (CDKF/CDK20) (1); Protein modification > phosphorylation > CMGC protein kinase superfamily > CDK protein kinase families > protein kinase (CDKG) (3); Protein modification > phosphorylation > CMGC protein kinase superfamily > CDK protein kinase families > protein kinase (CDK9) (30)
